Organism: Mus musculus (translated from human by orthology)

Regulation collected from pathway and interaction resources:
Amelx acts on [this gene product] [CellTalkDB, Cellinker, Fantom5, Ramilowski2015, connectomeDB2020, iTALK, talklr; PMID 20382373]
Fam3c (Protein FAM3C) acts on [this gene product] [CellTalkDB; PMID 32103204]
Signalling regulators without a cited paper, each activates [this gene product]: Il15 [Wang]
Acss2 (Acetyl-coenzyme A synthetase, cytoplasmic) induces transcription of [this gene product] [SIGNOR; PMID 28552616]
Myc (Myc proto-oncogene protein) represses transcription of [this gene product] [RegNetwork, TFactS, TRED, DoRothEA confidence A; PMID 11085504]
Tfeb induces transcription of [this gene product] [SIGNOR; PMID 28552616]
Binding partners, no direction known: Ap1m1 [HPRD, SPIKE; PMID 7569928, 16189514]; Ap2m1 [HPRD, SPIKE; PMID 7569928, 16713569]

Target: Lamp1
Identifier: P11438
Protein name: Lysosome-associated membrane glycoprotein 1